Protein biosynthesis > organelle machinery > plastidial ribosome > plastidial ribosome-associated proteins > ribosome biogenesis factor (PAC)
Solanum lycopersicum, MapMan bin assignment (PLAZA 5.0)

Identifier: 17.7.2.3.2
Parent bin: Protein biosynthesis > organelle machinery > plastidial ribosome > plastidial ribosome-associated proteins

Genes assigned to this bin (1):
- LOC101250047 (protein PALE CRESS, chloroplastic)
